FMN biosynthesis in Stakelama tenebrarum

Class: Cofactor biosynthesis. Proteins placed by automatic annotation (unreviewed entries).

Sub-pathway: FMN from riboflavin (ATP route)
Step 1 of 1: riboflavin kinase (EC 2.7.1.26); FAD synthase (EC 2.7.7.2). Genes: G5C33_00460 (A0A6G6Y1G5)
  riboflavin + ATP = FMN + ADP + H(+) [RHEA:14357]
  FMN + ATP + H(+) = FAD + diphosphate [RHEA:17237]
